Steroid degradation in Acidiphilium cryptum (strain JF-5)
Subsystem of Path2Models BMID000000141965, a genome-scale metabolic model of Acidiphilium cryptum (strain JF-5). It holds 6 reactions and 1 gene.
The model assigns no subsystems; reactions are grouped by the KEGG pathway of their KEGG reaction, so a group may be only a fragment of its pathway. Arrows are two-way because the pipeline did not curate directions.

reaction | equation | compartment | EC | gene rule | PMID
MNXR61251_i: 4,5:9,10-diseco-3-hydroxy-5,9,17-trioxoandrosta-1(10),2-diene-4-oate hydrolase ( (2Z,4Z)-2-hydroxyhexa-2,4-dienoate-forming) | H2O + 3-Hydroxy-5,9,17-trioxo-4,5:9,10-disecoandrosta-1(10),2-dien-4-oate <=> H(+) + 2-Hydroxy-cis-hex-2,4-dienoate + 9,17-dioxo-1,2,3,4,10,19-hexanorandrostan-5-oate | intracellular | 3.7.1.17 | - | -
MNXR56775_i: 3,4-Dihydroxy-9,10-secoandrosta-1,3,5(10)-triene-9,17-dione:oxygen 4,5-oxidoreductase (decyclizing) | H(+) + 3-Hydroxy-5,9,17-trioxo-4,5:9,10-disecoandrosta-1(10),2-dien-4-oate <=> 3,4-dihydroxy-9,10-secoandrosta-1,3,5(10)-triene-9,17-dione + dioxygen | intracellular | 1.13.11.25 | - | -
MNXR61233_i: 3-hydroxy-9,10-secoandrosta-1,3,5(10)-triene-9,17-dione,FMNH2:oxygen oxidoreductase | H(+) + H2O + 3,4-dihydroxy-9,10-secoandrosta-1,3,5(10)-triene-9,17-dione + flavin mononucleotide <=> FMNH2 + dioxygen + 3-hydroxy-9,10-secoandrosta-1,3,5(10)-triene-9,17-dione | intracellular | 1.14.14.12 | - | -
MNXR19078_i: R09885 | 3-hydroxy-9,10-secoandrosta-1,3,5(10)-triene-9,17-dione <=> 9alpha-hydroxyandrosta-1,4-diene-3,17-dione | intracellular | - | - | -
MNXR19062_i: androsta-1,4-diene-3,17-dione,NADH:oxygen oxidoreductase (9alpha-hydroxylating) | H2O + 9alpha-hydroxyandrosta-1,4-diene-3,17-dione + NAD(+) <=> H(+) + NADH(2-) + androsta-1,4-diene-3,17-dione + dioxygen | intracellular | 1.14.13.142 | MetaCyc_GHET_2660_MONOMER | -
MNXR58216_i: androstenedione:acceptor Delta1-oxidoreductase | androstenedione + an oxidized electron acceptor <=> AH2 + androsta-1,4-diene-3,17-dione | intracellular | 1.3.99.4 | - | -